Organism: Vaccinium macrocarpon
Source: MapMan bin assignment (PLAZA 5.0)

Genes assigned to this bin (1):
- vmacro15765

MapMan bin: RNA processing > RNA surveillance > mRNA deadenylation-dependent decay > mRNA deadenylation > CCR4-NOT complex > component NOT2
Identifier: 16.4.2.1.2.4
Parent bin: RNA processing > RNA surveillance > mRNA deadenylation-dependent decay > mRNA deadenylation > CCR4-NOT complex
